MapMan bin: Cell cycle organisation > DNA replication > elongation > DNA polymerase alpha complex > replication fork tethering component POLA2
Species: Actinidia chinensis
Database: MapMan bin assignment (PLAZA 5.0)
Identifier: 13.2.3.1.2
Parent bin: Cell cycle organisation > DNA replication > elongation > DNA polymerase alpha complex

Genes assigned to this bin (1):
- Actinidia33261
